A KEGG organism pathway
Organism: Pseudomonas avellanae (Prokaryotes > Bacteria > other Gammaproteobacteria > Pseudomonas)
The steps and any description are KEGG's general ones. This genome's genes are matched to them by orthology.

[Genes]
BKM03_26170: channel protein TolC [K12340]
BKM03_07790: EscC/YscC/HrcC family type III secretion system outer membrane ring protein [K03219]
BKM03_07875: TyeA family type III secretion system gatekeeper subunit [K04058]
BKM03_07765: EscJ/YscJ/HrcJ family type III secretion inner membrane ring protein [K03222]
BKM03_16135: EscJ/YscJ/HrcJ family type III secretion inner membrane ring protein [K03222]
BKM03_07835: EscR/YscR/HrcR family type III secretion system export apparatus protein [K03226]
BKM03_16105: EscR/YscR/HrcR family type III secretion system export apparatus protein [K03226]
BKM03_07830: EscS/YscS/HrcS family type III secretion system export apparatus protein [K03227]
BKM03_16100: EscS/YscS/HrcS family type III secretion system export apparatus protein [K03227]
BKM03_07825: EscT/YscT/HrcT family type III secretion system export apparatus protein [K03228]
BKM03_16095: EscT/YscT/HrcT family type III secretion system export apparatus protein [K03228]
BKM03_07820: EscU/YscU/HrcU family type III secretion system export apparatus switch protein [K03229]
BKM03_16090: translocation protein in type III secretion system, RhcU [K03229]
BKM03_07870: EscV/YscV/HrcV family type III secretion system export apparatus protein [K03230]
BKM03_16170: EscV/YscV/HrcV family type III secretion system export apparatus protein [K03230]
fliI (BKM03_07860): type III secretion ATP synthase HrcN [K03224; EC 7.4.2.8]
fliI (BKM03_16120): FliI/YscN family ATPase [K03224; EC 7.4.2.8]
BKM03_07840: type III secretion system protein [K03225]
BKM03_07845: type III secretion system protein [K03225]
BKM03_16110: YscQ/HrcQ family type III secretion apparatus protein [K03225]
BKM03_07775: HrpE/YscL family type III secretion apparatus protein [K03223]
BKM03_16125: HrpE/YscL family type III secretion apparatus protein [K03223]
gspD (BKM03_12470): type II secretion system protein GspD [K02453]
gspF (BKM03_12425): type II secretion system protein GspF [K02455]
gspG (BKM03_12430): type II secretion system protein GspG [K02456]
BKM03_12435: general secretion pathway protein GspH [K02457]
BKM03_12440: type II secretion system protein [K02458]
BKM03_12445: prepilin-type N-terminal cleavage/methylation domain-containing protein [K02459]
BKM03_12450: general secretion pathway protein GspK [K02460]
BKM03_12455: general secretion pathway protein GspL [K02461]
BKM03_12460: general secretion pathway protein GspM [K02462]
BKM03_01840: type II/IV secretion system protein [K02454; EC 7.4.2.8]
gspE (BKM03_12420): type II secretion system protein GspE [K02454; EC 7.4.2.8]
secD (BKM03_07940): protein translocase subunit SecD [K03072]
secF (BKM03_07945): protein translocase subunit SecF [K03074]
BKM03_03480: preprotein translocase subunit SecE [K03073]
BKM03_17095: hypothetical protein [K03075]
BKM03_24240: preprotein translocase subunit SecG [K03075]
BKM03_03645: preprotein translocase subunit SecY [K03076]
BKM03_07935: preprotein translocase subunit YajC [K03210]
BKM03_29885: membrane protein insertase YidC [K03217]
BKM03_23750: preprotein translocase subunit SecA [K03070; EC 7.4.2.8]
BKM03_02430: signal recognition particle-docking protein FtsY [K03110]
BKM03_27990: protein-export protein SecB [K03071]
BKM03_08275: signal recognition particle protein [K03106; EC 3.6.5.4]
tatA (BKM03_27115): twin-arginine translocase TatA/TatE family subunit [K03116]
tatB (BKM03_27120): twin-arginine translocase subunit TatB [K03117]
tatC (BKM03_27125): twin-arginine translocase subunit TatC [K03118]
BKM03_31570: lytic transglycosylase [K03194]
virB5 (BKM03_31550): P-type DNA transfer protein VirB5 [K03200]
BKM03_31525: conjugal transfer protein [K03204]
BKM03_31540: conjugal transfer protein [K03201]
BKM03_31530: conjugal transfer protein [K03203]
BKM03_31520: conjugal transfer protein [K03195]
BKM03_31555: conjugal transfer protein [K03199; EC 7.4.2.8]
virB11 (BKM03_31515): P-type DNA transfer ATPase VirB11 [K03196; EC 7.4.2.8]
BKM03_31475: conjugal transfer protein [K03205; EC 7.4.2.8]
BKM03_16655: type VI secretion system tip protein VgrG [K11904]
BKM03_09765: type VI secretion system tip protein VgrG [K11904]
BKM03_28820: type VI secretion system tip protein VgrG [K11904]
BKM03_28915: type VI secretion system tip protein VgrG [K11904]
BKM03_04540: type VI secretion system tip protein VgrG [K11904]
BKM03_26390: type VI secretion system tip protein VgrG [K11904]
BKM03_23690: type VI secretion system tip protein VgrG [K11904]
BKM03_26620: type VI secretion system tip protein VgrG [K11904]
BKM03_16645: type VI secretion system tube protein Hcp [K11903]
BKM03_25760: type VI secretion system tube protein Hcp [K11903]
BKM03_09145: type VI secretion system tube protein Hcp [K11903]
BKM03_23455: type VI secretion system tube protein Hcp [K11903]
BKM03_04985: type VI secretion system tube protein Hcp [K11903]
BKM03_28230: type VI secretion system tube protein Hcp [K11903]
BKM03_28445: type VI secretion system tube protein Hcp [K11903]
BKM03_30340: type VI secretion system tube protein Hcp [K11903]
BKM03_28780: type VI secretion system tube protein Hcp [K11903]
BKM03_24500: type VI secretion system tube protein Hcp [K11903]
tssJ (BKM03_28750): type VI secretion system lipoprotein TssJ [K11906]
icmF (BKM03_16610): type VI secretion system membrane subunit TssM [K11891]
BKM03_28765: ImcF-like family protein [K11891]
icmF (BKM03_28775): type VI secretion system membrane subunit TssM [K11891]
BKM03_16615: DotU family type IV/VI secretion system protein [K11892]
BKM03_28760: type VI secretion system protein ImpK [K11892]
clpV (BKM03_28745): type VI secretion system ATPase TssH [K11907]
BKM03_14710: VWA domain-containing protein [K11912; EC 2.7.11.1]

Name of this pathway: Bacterial secretion system - Pseudomonas avellanae
KEGG pathway pavl03070
Class: Environmental Information Processing > Membrane transport
